L-methionine biosynthesis via de novo pathway in Brucella thiophenivorans

Class: Amino-acid biosynthesis. Proteins placed by automatic annotation (unreviewed entries).

Sub-pathway: L-homocysteine from O-succinyl-L-homoserine
Step 1 of 1. Genes: metZ (CEV31_1565, A0A256FZA0)
  O-succinyl-L-homoserine + hydrogen sulfide = L-homocysteine + succinate [RHEA:27826]

Sub-pathway: L-homoserine from L-aspartate
Step 1 of 3: aspartate kinase (EC 2.7.2.4). Genes: CEV31_0894 (A0A256G0K3)
  L-aspartate + ATP = 4-phospho-L-aspartate + ADP [RHEA:23776]
Step 2 of 3: aspartate-semialdehyde dehydrogenase (EC 1.2.1.11). Genes: asd (CEV31_3424, A0A256FES2)
  L-aspartate 4-semialdehyde + phosphate + NADP(+) = 4-phospho-L-aspartate + NADPH + H(+) [RHEA:24284]

Sub-pathway: L-methionine from L-homocysteine (MetE route)
Step 1 of 1: 5-methyltetrahydropteroyltriglutamate--homocysteine S-methyltransferase (EC 2.1.1.14). Genes: metE (CEV31_4101, A0A256EZ41)
  5-methyltetrahydropteroyltri-L-glutamate + L-homocysteine = tetrahydropteroyltri-L-glutamate + L-methionine [RHEA:21196]

Sub-pathway: L-methionine from L-homocysteine (MetH route)
Step 1 of 1: methionine synthase (EC 2.1.1.13). Genes: metH (CEV31_1407, A0A256FYZ3)
  (6S)-5-methyl-5,6,7,8-tetrahydrofolate + L-homocysteine = (6S)-5,6,7,8-tetrahydrofolate + L-methionine [RHEA:11172]

Sub-pathway: O-acetyl-L-homoserine from L-homoserine
Step 1 of 1: homoserine O-acetyltransferase (EC 2.3.1.31). Genes: metA (CEV31_2951, A0A256FKC9)
  L-homoserine + acetyl-CoA = O-acetyl-L-homoserine + CoA [RHEA:13701]

Not placed at a step:
Other members. Genes: CEV31_0173 (A0A256G6B4)
